Target: Kdm4a
Organism: Rattus norvegicus (translated from human by orthology)
Evidence: text mining, prediction, high-throughput screens or automatic expansion of pathway diagrams; not curated as such by hand
Identifier: A0A0G2K5I7

Text-mined or predicted regulation:
1. Fos (Protein c-Fos) regulates transcription of Kdm4a [PAZAR, DoRothEA confidence D; PMID 20139302]
2. Kdm5b induces transcription of Kdm4a [ExTRI; PMID 23884959]
3. Ncor1 induces transcription of Kdm4a [ExTRI; PMID 16024779]
4. Transcription factors without a cited paper, each regulates transcription of Kdm4a: A0A0A0MY02, A0A8I5ZPH2, Cebpz, E2f4, Lef1, Nfya, Sp2 [ReMap, DoRothEA confidence D]; A0A8I5ZMQ8 [ARACNe-GTEx, PAZAR, DoRothEA confidence D]; A6K2T4 [ENCODE-proximal]; A6KC47, Egr1, Ets1, Foxa1, Mitf, Prdm14, Tfap2c [PAZAR, DoRothEA confidence D]